# Sulfur metabolism - Pseudoblastomonas flavescens
KEGG pathway aflv00920
Organism: Pseudoblastomonas flavescens (Prokaryotes > Bacteria > Alphaproteobacteria > Pseudoblastomonas)
Genes are placed on KEGG's reference pathway by orthology. The organism may not use every step.
Class: Metabolism > Energy metabolism

Cysteine biosynthesis, serine => cysteine (module M00021, complete in this genome):
1) L-Serine => O-Acetyl-L-serine. L-Serine + Acetyl-CoA <=> O-Acetyl-L-serine + CoA (R00586, EC 2.3.1.30). Catalysed by serine O-acetyltransferase: QQW98_01450.
2) O-Acetyl-L-serine + Hydrogen sulfide => L-Cysteine. O-Acetyl-L-serine + Hydrogen sulfide <=> L-Cysteine + Acetate (R00897, EC 2.5.1.47). Catalysed by cysteine synthase: QQW98_02250, cysK (QQW98_11750).

Assimilatory sulfate reduction, sulfate => H2S (module M00176, partly present):
1) Sulfate <=> Adenylyl sulfate. ATP + Sulfate <=> Diphosphate + Adenylyl sulfate (R00529, EC 2.7.7.4). Catalysed by bifunctional enzyme CysN/CysC: cysN (QQW98_12015); sulfate adenylyltransferase subunit 2: cysD (QQW98_12010).
2) Adenylyl sulfate => 3'-Phosphoadenylyl sulfate. ATP + Adenylyl sulfate <=> ADP + 3'-Phosphoadenylyl sulfate (R00509, EC 2.7.1.25). Catalysed by bifunctional enzyme CysN/CysC: cysN.
3) 3'-Phosphoadenylyl sulfate => Sulfite. Thioredoxin + 3'-Phosphoadenylyl sulfate <=> Thioredoxin disulfide + Sulfite + Adenosine 3',5'-bisphosphate (R02021, EC 1.8.4.8). Catalysed by phosphoadenosine phosphosulfate reductase: QQW98_02115.
4) Sulfite <=> Hydrogen sulfide. Hydrogen sulfide + 3 NADP+ + 3 H2O <=> Sulfite + 3 NADPH + 3 H+ (R00858, EC 1.8.1.2). Catalysed by sulfite reductase (NADPH) hemoprotein beta-component: QQW98_02105.

Further reactions:
3-(Methylthio)propanoyl-CoA => 3-(Methylthio)acryloyl-CoA. 3-(Methylthio)propanoyl-CoA + Acceptor <=> 3-(Methylthio)acryloyl-CoA + Reduced acceptor (R11130, EC 1.3.99.41). Catalysed by 3-(methylsulfanyl)propanoyl-CoA dehydrogenase: QQW98_04975, QQW98_11755.
3'-Phosphoadenylyl sulfate => Adenylyl sulfate. 3'-Phosphoadenylyl sulfate + H2O <=> Adenylyl sulfate + Orthophosphate (R00508, EC 3.1.3.7). Catalysed by 3'(2'), 5'-bisphosphate nucleotidase: QQW98_12020.
O-Succinyl-L-homoserine + Hydrogen sulfide => Succinate + L-Homocysteine. O-Succinyl-L-homoserine + Hydrogen sulfide <=> L-Homocysteine + Succinate (R01288, EC 2.5.1.-). Catalysed by O-succinylhomoserine sulfhydrylase: QQW98_09715.
Hydrogen sulfide => Polysulfide. n Hydrogen sulfide + n Quinone <=> Polysulfide + n Hydroquinone (R10152, EC 1.8.5.4). Catalysed by sulfide:quinone oxidoreductase: QQW98_02750.
Thiosulfate => Sulfite. Thiosulfate + Cyanide ion <=> Sulfite + Thiocyanate (R01931, EC 2.8.1.1). Catalysed by thiosulfate/3-mercaptopyruvate sulfurtransferase: sseA (QQW98_02080).
L-Homoserine => O-Succinyl-L-homoserine. Succinyl-CoA + L-Homoserine <=> CoA + O-Succinyl-L-homoserine (R01777, EC 2.3.1.46). Catalysed by homoserine O-acetyltransferase/O-succinyltransferase: QQW98_03340.

Modules complete in this genome:
Cysteine biosynthesis, serine => cysteine (M00021)
